# Valine, leucine and isoleucine degradation - Epargyreus clarus
KEGG pathway eclr00280
Organism: Epargyreus clarus (Eukaryotes > Animals > Insects > Lepidoptera)
Projected from a reference pathway through KEGG orthologs, so not all of it need apply to this organism.
Only part of this genome's gene assignments is listed here.
Class: Metabolism > Amino acid metabolism

Leucine degradation, leucine => acetoacetate + acetyl-CoA (module M00036, complete in this genome):
1. L-Leucine <=> 4-Methyl-2-oxopentanoate. L-Leucine + 2-Oxoglutarate <=> 4-Methyl-2-oxopentanoate + L-Glutamate (R01090, EC 2.6.1.42). Catalysed by branched-chain amino acid aminotransferase: Bcat (140751919).
2. 4-Methyl-2-oxopentanoate + Enzyme N6-(lipoyl)lysine => [Dihydrolipoyllysine-residue (2-methylpropanoyl)transferase] S-(3-methylbutanoyl)dihydrolipoyllysine. 4-Methyl-2-oxopentanoate + Thiamin diphosphate <=> 3-Methyl-1-hydroxybutyl-ThPP + CO2 (R07601, EC 1.2.4.4). Catalysed by 2-oxoisovalerate dehydrogenase E1 component subunit alpha: BckdhA (140744702); 2-oxoisovalerate dehydrogenase E1 component subunit beta: BckdhB (140750348). Then: 3-Methyl-1-hydroxybutyl-ThPP + Enzyme N6-(lipoyl)lysine <=> [Dihydrolipoyllysine-residue (2-methylpropanoyl)transferase] S-(3-methylbutanoyl)dihydrolipoyllysine + Thiamin diphosphate (R07602, EC 1.2.4.4). Catalysed by 2-oxoisovalerate dehydrogenase E1 component subunit alpha: BckdhA; 2-oxoisovalerate dehydrogenase E1 component subunit beta: BckdhB.
3. [Dihydrolipoyllysine-residue (2-methylpropanoyl)transferase] S-(3-methylbutanoyl)dihydrolipoyllysine => 3-Methylbutanoyl-CoA + Enzyme N6-(dihydrolipoyl)lysine. 3-Methylbutanoyl-CoA + Enzyme N6-(dihydrolipoyl)lysine <=> CoA + [Dihydrolipoyllysine-residue (2-methylpropanoyl)transferase] S-(3-methylbutanoyl)dihydrolipoyllysine (R04097, EC 2.3.1.168). Catalysed by 2-oxoisovalerate dehydrogenase E2 component (dihydrolipoyl transacylase): Dbct (140750970).
4. Enzyme N6-(dihydrolipoyl)lysine => Enzyme N6-(lipoyl)lysine. Enzyme N6-(dihydrolipoyl)lysine + NAD+ <=> Enzyme N6-(lipoyl)lysine + NADH + H+ (R07618, EC 1.8.1.4). Catalysed by dihydrolipoyl dehydrogenase: DLDH (140750989).
5. From the product of step 3: 3-Methylbutanoyl-CoA => 3-Methylcrotonyl-CoA. 3-Methylbutanoyl-CoA + FAD <=> 3-Methylcrotonyl-CoA + FADH2 (R04095, EC 1.3.8.7). Catalysed by acyl-CoA dehydrogenase: Mcad (140743554).
6. 3-Methylcrotonyl-CoA => 3-Methylglutaconyl-CoA. Reaction R04138.
7. 3-Methylglutaconyl-CoA <=> (S)-3-Hydroxy-3-methylglutaryl-CoA. (S)-3-Hydroxy-3-methylglutaryl-CoA <=> 3-Methylglutaconyl-CoA + H2O (R02085, EC 4.2.1.18). Catalysed by methylglutaconyl-CoA hydratase: 140744587.
8. (S)-3-Hydroxy-3-methylglutaryl-CoA => Acetoacetate. (S)-3-Hydroxy-3-methylglutaryl-CoA <=> Acetyl-CoA + Acetoacetate (R01360, EC 4.1.3.4). Catalysed by hydroxymethylglutaryl-CoA lyase: Hmgc (140753856).

Further reactions:
- 3-Methyl-2-oxobutanoic acid + Thiamin diphosphate => 2-Methyl-1-hydroxypropyl-ThPP. 3-Methyl-2-oxobutanoic acid + Thiamin diphosphate <=> 2-Methyl-1-hydroxypropyl-ThPP + CO2 (R07599, EC 1.2.4.4). Catalysed by 2-oxoisovalerate dehydrogenase E1 component subunit alpha: BckdhA; 2-oxoisovalerate dehydrogenase E1 component subunit beta: BckdhB.
- 2-Methyl-1-hydroxypropyl-ThPP + Enzyme N6-(lipoyl)lysine <=> [Dihydrolipoyllysine-residue (2-methylpropanoyl)transferase] S-(2-methylpropanoyl)dihydrolipoyllysine + Thiamin diphosphate (R07600, EC 1.2.4.4). Catalysed by 2-oxoisovalerate dehydrogenase E1 component subunit alpha: BckdhA; 2-oxoisovalerate dehydrogenase E1 component subunit beta: BckdhB.
- (S)-3-Methyl-2-oxopentanoic acid + Thiamin diphosphate => 2-Methyl-1-hydroxybutyl-ThPP. (S)-3-Methyl-2-oxopentanoic acid + Thiamin diphosphate <=> 2-Methyl-1-hydroxybutyl-ThPP + CO2 (R07603, EC 1.2.4.4). Catalysed by 2-oxoisovalerate dehydrogenase E1 component subunit alpha: BckdhA; 2-oxoisovalerate dehydrogenase E1 component subunit beta: BckdhB.
- Enzyme N6-(lipoyl)lysine + 2-Methyl-1-hydroxybutyl-ThPP => [Dihydrolipoyllysine-residue (2-methylpropanoyl)transferase] S-(2-methylbutanoyl)dihydrolipoyllysine + Thiamin diphosphate. 2-Methyl-1-hydroxybutyl-ThPP + Enzyme N6-(lipoyl)lysine <=> [Dihydrolipoyllysine-residue (2-methylpropanoyl)transferase] S-(2-methylbutanoyl)dihydrolipoyllysine + Thiamin diphosphate (R07604, EC 1.2.4.4). Catalysed by 2-oxoisovalerate dehydrogenase E1 component subunit alpha: BckdhA; 2-oxoisovalerate dehydrogenase E1 component subunit beta: BckdhB.
- [Dihydrolipoyllysine-residue (2-methylpropanoyl)transferase] S-(2-methylbutanoyl)dihydrolipoyllysine => (S)-2-Methylbutanoyl-CoA + Enzyme N6-(dihydrolipoyl)lysine. (S)-2-Methylbutanoyl-CoA + Enzyme N6-(dihydrolipoyl)lysine <=> CoA + [Dihydrolipoyllysine-residue (2-methylpropanoyl)transferase] S-(2-methylbutanoyl)dihydrolipoyllysine (R03174, EC 2.3.1.168). Catalysed by 2-oxoisovalerate dehydrogenase E2 component (dihydrolipoyl transacylase): Dbct.
- (S)-2-Methylbutanoyl-CoA => 2-Methylbut-2-enoyl-CoA. (S)-2-Methylbutanoyl-CoA + Acceptor <=> 2-Methylbut-2-enoyl-CoA + Reduced acceptor (R03172, EC 1.3.8.1, 1.3.8.5, 1.3.8.7). Catalysed by butyryl-CoA dehydrogenase: Arc42 (140746344); acyl-CoA dehydrogenase: Mcad; short-chain 2-methylacyl-CoA dehydrogenase: Acade (140744752).
- 2-Methylbut-2-enoyl-CoA => (2S,3S)-3-Hydroxy-2-methylbutanoyl-CoA. (2S,3S)-3-Hydroxy-2-methylbutanoyl-CoA <=> 2-Methylbut-2-enoyl-CoA + H2O (R04204, EC 4.2.1.17). Catalysed by enoyl-CoA hydratase: Echs1 (140744518); enoyl-CoA hydratase / long-chain 3-hydroxyacyl-CoA dehydrogenase: Mtpalpha (140747967).
- (2S,3S)-3-Hydroxy-2-methylbutanoyl-CoA <=> 2-Methylacetoacetyl-CoA. (2S,3S)-3-Hydroxy-2-methylbutanoyl-CoA + NAD+ <=> 2-Methylacetoacetyl-CoA + NADH + H+ (R04203, EC 1.1.1.178, 1.1.1.35). Catalysed by 3-hydroxyacyl-CoA dehydrogenase: 3HCD (140753793); 3-hydroxyacyl-CoA dehydrogenase / 3-hydroxy-2-methylbutyryl-CoA dehydrogenase: scu (140743557), 140745347.
- 2-Methylacetoacetyl-CoA => Propanoyl-CoA + Acetyl-CoA. Propanoyl-CoA + Acetyl-CoA <=> CoA + 2-Methylacetoacetyl-CoA (R00927, EC 2.3.1.16). Catalysed by acetyl-CoA acyltransferase 2: yip2 (140752283); acetyl-CoA acyltransferase: Mtpbeta (140756588).
- Acetyl-CoA <=> Acetoacetyl-CoA. 2 Acetyl-CoA <=> CoA + Acetoacetyl-CoA (R00238, EC 2.3.1.16, 2.3.1.9). Catalysed by acetyl-CoA C-acetyltransferase: Acat1 (140744982); acetyl-CoA acyltransferase 2: yip2; acetyl-CoA acyltransferase: Mtpbeta.
- Acetyl-CoA + Acetoacetyl-CoA => (S)-3-Hydroxy-3-methylglutaryl-CoA. (S)-3-Hydroxy-3-methylglutaryl-CoA + CoA <=> Acetyl-CoA + H2O + Acetoacetyl-CoA (R01978, EC 2.3.3.10). Catalysed by hydroxymethylglutaryl-CoA synthase: Hmg-s (140752216).
- [Dihydrolipoyllysine-residue (2-methylpropanoyl)transferase] S-(2-methylpropanoyl)dihydrolipoyllysine => 2-Methylpropanoyl-CoA + Enzyme N6-(dihydrolipoyl)lysine. 2-Methylpropanoyl-CoA + Enzyme N6-(dihydrolipoyl)lysine <=> CoA + [Dihydrolipoyllysine-residue (2-methylpropanoyl)transferase] S-(2-methylpropanoyl)dihydrolipoyllysine (R02662, EC 2.3.1.168). Catalysed by 2-oxoisovalerate dehydrogenase E2 component (dihydrolipoyl transacylase): Dbct.
- 2-Methylpropanoyl-CoA => 2-Methylprop-2-enoyl-CoA. 2-Methylpropanoyl-CoA + Acceptor <=> 2-Methylprop-2-enoyl-CoA + Reduced acceptor (R02661, EC 1.3.8.1, 1.3.8.5, 1.3.8.7). Catalysed by butyryl-CoA dehydrogenase: Arc42; acyl-CoA dehydrogenase: Mcad; short-chain 2-methylacyl-CoA dehydrogenase: Acade.
- 2-Methylprop-2-enoyl-CoA => (S)-3-Hydroxyisobutyryl-CoA. 2-Methylprop-2-enoyl-CoA + H2O <=> (S)-3-Hydroxyisobutyryl-CoA (R04224, EC 4.2.1.17). Catalysed by enoyl-CoA hydratase: Echs1; enoyl-CoA hydratase / long-chain 3-hydroxyacyl-CoA dehydrogenase: Mtpalpha.
- (S)-3-Hydroxyisobutyryl-CoA => (S)-3-Hydroxyisobutyrate. (S)-3-Hydroxyisobutyryl-CoA + H2O <=> CoA + (S)-3-Hydroxyisobutyrate (R05064, EC 3.1.2.4). Catalysed by 3-hydroxyisobutyryl-CoA hydrolase: Hibch (140750405).
- (S)-3-Hydroxyisobutyrate <=> (S)-Methylmalonate semialdehyde. (S)-3-Hydroxyisobutyrate + NAD+ <=> (S)-Methylmalonate semialdehyde + NADH + H+ (R05066, EC 1.1.1.31). Catalysed by 3-hydroxyisobutyrate/3-hydroxypropionate dehydrogenase: hibadh (140744104).
- (S)-Methylmalonate semialdehyde => Methylmalonate. (S)-Methylmalonate semialdehyde + NAD+ + H2O <=> Methylmalonate + NADH + H+ (R03869, EC 1.2.1.3). Catalysed by aldehyde dehydrogenase family 7 member A1: Aldh7A1 (140752996).
- Methylmalonate => (R)-Methylmalonyl-CoA. Methylmalonate + CoA + ATP <=> (R)-Methylmalonyl-CoA + AMP + Diphosphate (R03383, EC 6.2.1.-). Catalysed by malonyl-CoA/methylmalonyl-CoA synthetase: Acsf3 (140756413).
- 3-Methylcrotonyl-CoA <=> 3-Hydroxyisovaleryl-CoA. 3-Hydroxyisovaleryl-CoA <=> 3-Methylcrotonyl-CoA + H2O (R04137, EC 4.2.1.17). Catalysed by enoyl-CoA hydratase: Echs1; enoyl-CoA hydratase / long-chain 3-hydroxyacyl-CoA dehydrogenase: Mtpalpha.
- Acetoacetate <=> Acetoacetyl-CoA. Succinyl-CoA + Acetoacetate <=> Succinate + Acetoacetyl-CoA (R00410, EC 2.8.3.5). Catalysed by 3-oxoacid CoA-transferase: SCOT (140750644).
- L-Valine <=> 3-Methyl-2-oxobutanoic acid. L-Valine + 2-Oxoglutarate <=> 3-Methyl-2-oxobutanoic acid + L-Glutamate (R01214, EC 2.6.1.42). Catalysed by branched-chain amino acid aminotransferase: Bcat.
- (R)-3-Amino-2-methylpropanoate <=> 2-Methyl-3-oxopropanoate. (R)-3-Amino-2-methylpropanoate + Pyruvate <=> 2-Methyl-3-oxopropanoate + L-Alanine (R02050, EC 2.6.1.40). Catalysed by alanine-glyoxylate transaminase / (R)-3-amino-2-methylpropionate-pyruvate transaminase: 140755851.
- 2-Methyl-3-oxopropanoate => Propanoyl-CoA. 2-Methyl-3-oxopropanoate + CoA + NAD+ <=> Propanoyl-CoA + CO2 + NADH + H+ (R00922, EC 1.2.1.27). Catalysed by malonate-semialdehyde dehydrogenase (acetylating) / methylmalonate-semialdehyde dehydrogenase: 140742223.
- L-Isoleucine <=> (S)-3-Methyl-2-oxopentanoic acid. L-Isoleucine + 2-Oxoglutarate <=> (S)-3-Methyl-2-oxopentanoic acid + L-Glutamate (R02199, EC 2.6.1.42). Catalysed by branched-chain amino acid aminotransferase: Bcat.
- L-3-Aminoisobutanoate <=> (S)-Methylmalonate semialdehyde. L-3-Aminoisobutanoate + 2-Oxoglutarate <=> (S)-Methylmalonate semialdehyde + L-Glutamate (R04188, EC 2.6.1.22). Catalysed by 4-aminobutyrate aminotransferase / (S)-3-amino-2-methylpropionate transaminase: Gabat (140753206).

Modules complete in this genome:
- Leucine degradation, leucine => acetoacetate + acetyl-CoA (M00036)
